# D-Amino acid metabolism - Enterococcus lactis
KEGG pathway elac00470
Organism: Enterococcus lactis (Prokaryotes > Bacteria > Bacilli > Enterococcus)
The steps and any description are KEGG's general ones. This genome's genes are matched to them by orthology.
Class: Metabolism > Metabolism of other amino acids

## Reactions
  L-Alanine <=> D-Alanine (R00401, EC 5.1.1.1). Catalysed by alanine racemase: I4Q40_00985.
  D-Alanine => D-Alanyl-D-alanine. ATP + 2 D-Alanine <=> ADP + Orthophosphate + D-Alanyl-D-alanine (R01150, EC 6.3.2.4). Catalysed by D-alanine-D-alanine ligase: I4Q40_00965.
  D-Alanine => O-D-Alanyl-poly(ribitol phosphate). ATP + D-Alanine + Poly(ribitol phosphate) <=> AMP + Diphosphate + O-D-Alanyl-poly(ribitol phosphate) (R02718, EC 6.1.1.13). Catalysed by D-alanine--poly(phosphoribitol) ligase subunit 1: dltA (I4Q40_10030); D-alanine--poly(phosphoribitol) ligase subunit 2: dltC (I4Q40_10020).
  L-Aspartate <=> D-Aspartate (R00491, EC 5.1.1.13). Catalysed by aspartate racemase: I4Q40_05430.
  D-Glutamine => D-Glutamate. D-Glutamine + H2O <=> D-Glutamate + Ammonia (R01579, EC 3.5.1.2). Catalysed by glutaminase: glsA (I4Q40_07270); phosphoribosylformylglycinamidine synthase subunit PurQ / glutaminase: purQ (I4Q40_07835).
  D-Glutamate => UDP-N-acetylmuramoyl-L-alanyl-D-glutamate. ATP + UDP-N-acetylmuramoyl-L-alanine + D-Glutamate <=> ADP + Orthophosphate + UDP-N-acetylmuramoyl-L-alanyl-D-glutamate (R02783, EC 6.3.2.9). Catalysed by UDP-N-acetylmuramoylalanine--D-glutamate ligase: I4Q40_09815.
  L-Glutamate <=> D-Glutamate (R00260, EC 5.1.1.3). Catalysed by glutamate racemase: racE (I4Q40_06380).
  LL-2,6-Diaminoheptanedioate <=> meso-2,6-Diaminoheptanedioate (R02735, EC 5.1.1.7). Catalysed by diaminopimelate epimerase: dapF (I4Q40_02475).
  meso-2,6-Diaminoheptanedioate => L-Lysine. meso-2,6-Diaminoheptanedioate <=> L-Lysine + CO2 (R00451, EC 4.1.1.20). Catalysed by diaminopimelate decarboxylase: lysA (I4Q40_02470).

## Compounds on the reference map, across all species
Pyruvate; L-Glutamate; 2-Oxoglutarate; Oxaloacetate; Glycine; L-Alanine; L-Lysine; L-Aspartate; L-Arginine; L-Glutamine; L-Serine; L-Methionine; L-Ornithine; L-Phenylalanine; Acetaldehyde; L-Cysteine; D-Alanine; Putrescine; L-Histidine; L-Proline; Phenylpyruvate; L-Threonine; D-Glutamate; D-Aspartate; 5-Aminopentanoate; 2,5-Dioxopentanoate; D-Ornithine; N-Acetyl-L-glutamate; LL-2,6-Diaminoheptanedioate; meso-2,6-Diaminoheptanedioate; UDP-N-acetylmuramoyl-L-alanyl-D-glutamate; D-Lysine; D-Serine; D-Proline; D-Arginine; D-Cysteine; D-Glutamine; D-Threonine; D-Methionine; D-Alanyl-D-alanine; 5-Amino-2-oxopentanoic acid; Hydroxyproline; 4-Methylthio-2-oxobutanoic acid; Bacitracin; Cadaverine; D-Lombricine; 5-Oxo-D-proline; D-Phenylalanine; N-Phospho-D-lombricine; 6-Amino-2-oxohexanoate; 2-Amino-4-oxopentanoic acid; cis-4-Hydroxy-D-proline; 1-Pyrroline-2-carboxylate; 5-Guanidino-2-oxopentanoate; 5-D-Glutamyl-D-glutamyl-peptide; (2R,4S)-2,4-Diaminopentanoate; O-D-Alanyl-poly(ribitol phosphate); 1-Pyrroline-4-hydroxy-2-carboxylate; D-Alanyl-alanyl-poly(glycerolphosphate); (2R,5S)-2,5-Diaminohexanoate; N-Acetyl-D-phenylalanine; 2-Amino-5-oxohexanoate; Linatine; 2-Oxo-4-hydroxy-5-aminovalerate; Pyrrole-2-carboxylate; D-Histidine; Staphylopine; (2S)-2-Amino-4-{[(1R)-1-carboxy-2-(1H-imidazol-4-yl)ethyl]amino}butanoate; N-Acetyl-D-glutamate

## Related pathways
  Glycolysis / Gluconeogenesis; Citrate cycle (TCA cycle); Alanine, aspartate and glutamate metabolism; Glycine, serine and threonine metabolism; Cysteine and methionine metabolism; Lysine biosynthesis; Arginine and proline metabolism; Peptidoglycan biosynthesis; Pyruvate metabolism
